Organism: Miscanthus sinensis
Source: MapMan bin assignment (PLAZA 5.0)

Protein factor (1):
Misin03G336700

Protein factor (5):
Misin05G040900, Misin06G034100, Misin06G180400, Misin09G058800, Misin11G062300

Protein factor (1):
Misin08G110600

Protein factor (4):
Misin18G237100, Misin18G237200, Misin19G265300, Misin19G265400

MapMan bin: RNA processing > pre-mRNA splicing > U2-type-intron-specific major spliceosome > U4/U6 U5 small nuclear ribonucleoprotein particle (snRNP)
Identifier: 16.2.1.5
Parent bin: RNA processing > pre-mRNA splicing > U2-type-intron-specific major spliceosome
Child terms with annotated genes: RNA processing > pre-mRNA splicing > U2-type-intron-specific major spliceosome > U4/U6 U5 small nuclear ribonucleoprotein particle (snRNP) > protein factor (snRNP27) (1); RNA processing > pre-mRNA splicing > U2-type-intron-specific major spliceosome > U4/U6 U5 small nuclear ribonucleoprotein particle (snRNP) > protein factor (SNU23) (5); RNA processing > pre-mRNA splicing > U2-type-intron-specific major spliceosome > U4/U6 U5 small nuclear ribonucleoprotein particle (snRNP) > protein factor (PRPF3) (1); RNA processing > pre-mRNA splicing > U2-type-intron-specific major spliceosome > U4/U6 U5 small nuclear ribonucleoprotein particle (snRNP) > protein factor (USP39) (4)
